Isoquinoline alkaloid biosynthesis in Emericella nidulans (strain FGSC A4 / ATCC 38163 / CBS 112.46 / NRRL 194 / M139)
Subsystem of Path2Models BMID000000141085, a genome-scale metabolic model of Emericella nidulans (strain FGSC A4 / ATCC 38163 / CBS 112.46 / NRRL 194 / M139). It holds 7 reactions and 16 genes.
The model assigns no subsystems; reactions are grouped by the KEGG pathway of their KEGG reaction, so a group may be only a fragment of its pathway. Arrows are two-way because the pipeline did not curate directions.

1. L-tyrosine:2-oxoglutarate aminotransferase (MNXR32524_i), EC 2.6.1.1, 2.6.1.5, 2.6.1.57, 2.6.1.9
   2-oxoglutarate + L-tyrosine zwitterion <=> 3-(4-hydroxyphenyl)pyruvate + L-glutamate  (intracellular)
   Genes: AN6338_2 or AN1993_2 or AN6048_2 or AN8709_2 or AN0717_2

2. L-Tyrosine:oxygen oxidoreductase (deaminating) (MNXR14134_i), EC 1.4.3.2
   H(+) + H2O + dioxygen + L-tyrosine zwitterion <=> H(+) + NH4(+) + 3-(4-hydroxyphenyl)pyruvate + hydrogen peroxide  (intracellular)
   Genes: AN0717_2 or AN1993_2 or AN6048_2 or AN6338_2 or AN8709_2

3. 4-(2-Aminoethyl)-1,2-benzenediol:oxygen oxidoreductase(deaminating)(flavin-containing) (MNXR222_i), EC 1.4.3.21, 1.4.3.4, 1.4.3.6, 1.4.9.2
   H2O + dopamine + dioxygen <=> 3,4-dihydroxyphenylacetaldehyde + NH4(+) + hydrogen peroxide  (intracellular)
   Genes: AN3291_2 or AN1586_2 or AN2532_2 or AN5690_2 or AN6092_2 or AN7641_2 or AN8454_2

4. L-tyrosine carboxy-lyase (tyramine-forming) (MNXR5171_i), EC 4.1.1.25, 4.1.1.28
   H(+) + L-tyrosine zwitterion <=> CO(2) + tyramine  (intracellular)
   Genes: AN2357_2

5. 3,4-Dihydroxy-L-phenylalanine carboxy-lyase (MNXR159_i), EC 4.1.1.25, 4.1.1.28
   H(+) + L-dopa zwitterion <=> CO(2) + dopamine  (intracellular)
   Genes: AN2357_2

6. Monophenol,L-dopa:oxygen oxidoreductase (MNXR15041_i), EC 1.14.13.-, 1.14.18.1
   H2O + dopamine + NAD(+) <=> H(+) + NADH(2-) + dioxygen + tyramine  (intracellular)
   Genes: AN2799_2 or AN5311_2 or AN9388_2

7. 1,2-Benzenediol:oxygen oxidoreductase (MNXR55970_i), EC 1.10.3.1, 1.14.18.1
   dioxygen + 2 L-tyrosine zwitterion <=> 2 L-dopa zwitterion  (intracellular)
   Genes: AN2799_2 or AN5311_2 or AN9388_2

Genes: AN6338_2, AN1993_2, AN6048_2, AN8709_2, AN0717_2, AN3291_2, AN1586_2, AN2532_2, AN5690_2, AN6092_2, AN7641_2, AN8454_2, AN2357_2, AN2799_2, AN5311_2, AN9388_2